L-threonine degradation via oxydo-reductase pathway in Hungatella hathewayi WAL-18680

Class: Amino-acid degradation. Proteins placed by automatic annotation (unreviewed entries).

Sub-pathway: glycine from L-threonine
Step 1 of 2: L-threonine 3-dehydrogenase (EC 1.1.1.103). Genes: tdh (HMPREF9473_04960, G5IN82)
  L-threonine + NAD(+) = (2S)-2-amino-3-oxobutanoate + NADH + H(+) [RHEA:13161]
Step 2 of 2: glycine C-acetyltransferase (EC 2.3.1.29). Genes: kbl (HMPREF9473_04961, G5IN83)
  glycine + acetyl-CoA = (2S)-2-amino-3-oxobutanoate + CoA [RHEA:20736]
